One subsystem of EMBL GEMs Gracilimonas tropica DSM 19535, a genome-scale metabolic model of Gracilimonas tropica DSM 19535: 16 reactions and 12 genes.
The model file names no subsystems; reactions are grouped by the subsystem or pathway that their identifiers have in BiGG, VMH, KEGG or MetaCyc, so a group may be only a fragment of its pathway.

1. Tetrahydrodipicolinate acetyltransferase, EC 2.3.1.-, 2.3.1.89
   Acetyl-CoA + H2O + 2,3,4,5-Tetrahydrodipicolinate => CoA + N Acetyl L 2 amino 6 oxopimelate  (cytosol)
   Genes: WP_020404170.1

2. Acetyl L L diaminopimelate aminotransferase
   L-Glutamate + N Acetyl L 2 amino 6 oxopimelate => 2-Oxoglutarate + N6 Acetyl LL 2 6 diaminopimelate  (cytosol)

3. N6 acetyl LL 2 6 diaminoheptanedioate amidohydrolase
   H2O + N6 Acetyl LL 2 6 diaminopimelate <=> LL-2,6-Diaminoheptanedioate + Acetate  (cytosol)
   Genes: WP_020404084.1

4. Dihydroxy acid dehydratase  2 3 dihydroxy 3 methylpentanoate
   (R)-2,3-Dihydroxy-3-methylpentanoate => H2O + R 2 Oxo 3 methylpentanoate  (cytosol)

5. Isoleucine dehydrogenase, EC 1.4.1.20, 1.4.1.9
   H2O + L-Isoleucine + NAD+ <=> H+ + NADH + Ammonium + R 2 Oxo 3 methylpentanoate  (cytosol)
   Genes: WP_020404523.1

6. Imidazole glycerol 3 phosphate synthase, EC 2.4.2.-, 4.1.3.-, 4.3.2.
   L-Glutamine + 5-[(5-phospho-1-deoxyribulos-1-ylamino)methylideneamino]-1-(5-phosphoribosyl)imidazole-4-carboxamide => 5-Amino-1-(5-Phospho-D-ribosyl)imidazole-4-carboxamide + D-erythro-1-(Imidazol-4-yl)glycerol 3-phosphate + L-Glutamate + 2 H+  (cytosol)
   Genes: WP_020404006.1

7. Histidinol phosphate transaminase, EC 2.6.1.9
   L-Glutamate + 3-(Imidazol-4-yl)-2-oxopropyl phosphate => 2-Oxoglutarate + H+ + L-Histidinol phosphate  (cytosol)
   Genes: WP_020404693.1 or WP_020404778.1

8. Imidazolonepropionase, EC 3.5.2, 3.5.2.7
   H2O + 4-Imidazolone-5-propanoate => N-Formimidoyl-L-glutamate  (cytosol)
   Genes: WP_020404598.1

9. Formimidoylglutamase, EC 3.5.3.8
   H2O + N-Formimidoyl-L-glutamate => L-Glutamate + Formamide  (cytosol)
   Genes: WP_020404599.1

10. Methylmalonate semialdehyde dehydrogenase  acylating
   CoA + NAD+ + S Methylmalonate semialdehyde => CO2 + NADH + Propanoyl-CoA  (cytosol)

11. Phosphoribosyl AMP cyclohydrolase, EC 3.5.4.19
   H+ + H2O + 1-(5-Phosphoribosyl)-AMP => 1-(5-Phosphoribosyl)-5-[(5-phosphoribosylamino)methylideneamino]imidazole-4-carboxamide  (cytosol)
   Genes: WP_051069754.1

12. Tryptophanase  L cysteine, EC 4.4.1.1, 4.4.1.28, 4.4.1.8
   L-Cysteine + H2O => H+ + Hydrogen sulfide + Ammonium + Pyruvate  (cytosol)
   Genes: WP_020401653.1

13. L methionine R oxide reductase  trdrd
   Reduced thioredoxin + L methionine R oxide => H2O + L-Methionine + Oxidized thioredoxin  (cytosol)
   Genes: WP_020402978.1

14. L methionine R oxide  H2O2
   Hydrogen peroxide + L-Methionine => H2O + L methionine R oxide  (cytosol)
   Genes: WP_020402978.1

15. L methionine S oxide reductase  H2O2
   Hydrogen peroxide + L-Methionine => H2O + L Methionine S oxide  (cytosol)
   Genes: WP_020404762.1

16. L methionine S oxide reductase  trdrd, EC 1.8.4.13, 1.8.4.14
   Reduced thioredoxin + L Methionine S oxide => H2O + L-Methionine + Oxidized thioredoxin  (cytosol)
   Genes: WP_020404762.1

Subsystem: Amino acids and related molecules